L-proline biosynthesis in Actinopolyspora biskrensis

Class: Amino-acid biosynthesis. Proteins placed by automatic annotation (unreviewed entries).

Sub-pathway: L-glutamate 5-semialdehyde from L-glutamate
Step 1 of 2: glutamate 5-kinase (EC 2.7.2.11). Genes: proB (FHR84_003068, A0A852Z0J8)
  L-glutamate + ATP = L-glutamyl 5-phosphate + ADP [RHEA:14877]
Step 2 of 2: glutamate-5-semialdehyde dehydrogenase (EC 1.2.1.41). Genes: proA (FHR84_003070, A0A852Z168)
  L-glutamate 5-semialdehyde + phosphate + NADP(+) = L-glutamyl 5-phosphate + NADPH + H(+) [RHEA:19541]

Sub-pathway: L-proline from L-glutamate 5-semialdehyde
Step 1 of 1: pyrroline-5-carboxylate reductase (EC 1.5.1.2). Genes: proC (FHR84_002035, A0A852YXH2)
  L-proline + NADP(+) = (S)-1-pyrroline-5-carboxylate + NADPH + 2 H(+) [RHEA:14109]
  L-proline + NAD(+) = (S)-1-pyrroline-5-carboxylate + NADH + 2 H(+) [RHEA:14105]

Not placed at a step:
Other members. Genes: FHR84_000146 (A0A852YSZ1)
